Organism: Arabidopsis halleri

Inferred computationally, by protein orthology, from the curated rice pathway; names of forms and residue numbers follow that pathway's proteins.

Steps, following the curated links (steps without a link are placed after those that make their inputs):

1. genistein+dimethylallyl-PP->lupiwighteone+diphosphate
Reaction: genistein + DMAPP => lupiwighteone + PPi
Location: cytosol
Where:
  DMAPP = prenyl diphosphate
Followed by: step 2, step 3

2. genistein+dimethylallyl-PP->isowighteone+diphosphate
Reaction: genistein + DMAPP => isowighteone + PPi
Location: cytosol
Followed by: step 3

3. genistein+dimethylallyl-PP->wighteone+diphosphate
Reaction: genistein + DMAPP => wighteone + PPi
Location: cytosol

4. 2'-hydroxygenistein+dimethylallyl-PP->luteone+diphosphate
Reaction: 2'-hydroxygenistein + DMAPP => luteone + PPi
Location: cytosol

5. 2'-hydroxygenistein+dimethylallyl-PP->phaseoluteone+diphosphate
Reaction: 2'-hydroxygenistein + DMAPP => phaseoluteone + PPi
Location: cytosol

These steps make up the pathway: Wighteone and luteone biosynthesis
Plant Reactome R-AHA-1119472; GO: flavonoid phytoalexin biosynthetic process (GO:0009716)

Parent pathway: Secondary metabolism